Isopentenyl diphosphate biosynthesis via DXP pathway in Paenibacillus rhizosphaerae

Class: Isoprenoid biosynthesis. Proteins placed by automatic annotation (unreviewed entries).

Sub-pathway: isopentenyl diphosphate from 1-deoxy-D-xylulose 5-phosphate
Step 1 of 6: 1-deoxy-D-xylulose-5-phosphate reductoisomerase (EC 1.1.1.267). Genes: dxr (BK138_07920, A0A1R1F324)
  2-C-methyl-D-erythritol 4-phosphate + NADP(+) = 1-deoxy-D-xylulose 5-phosphate + NADPH + H(+) [RHEA:13717]
Step 2 of 6: 2-C-methyl-D-erythritol 4-phosphate cytidylyltransferase (EC 2.7.7.60). Genes: ispD (BK138_33380, A0A1R1E253)
  2-C-methyl-D-erythritol 4-phosphate + CTP + H(+) = 4-CDP-2-C-methyl-D-erythritol + diphosphate [RHEA:13429]
Step 3 of 6: 4-(cytidine 5'-diphospho)-2-C-methyl-D-erythritol kinase (EC 2.7.1.148). Genes: ispE (BK138_33105, A0A1R1E288)
  4-CDP-2-C-methyl-D-erythritol + ATP = 4-CDP-2-C-methyl-D-erythritol 2-phosphate + ADP + H(+) [RHEA:18437]
Step 4 of 6: 2-C-methyl-D-erythritol 2,4-cyclodiphosphate synthase (EC 4.6.1.12). Genes: ispF (BK138_33385, A0A1R1E240)
  4-CDP-2-C-methyl-D-erythritol 2-phosphate = 2-C-methyl-D-erythritol 2,4-cyclic diphosphate + CMP [RHEA:23864]
Step 5 of 6: (E)-4-hydroxy-3-methylbut-2-enyl-diphosphate synthase (flavodoxin) (EC 1.17.7.3). Genes: ispG (BK138_27760, A0A1R1EF20)
  (2E)-4-hydroxy-3-methylbut-2-enyl diphosphate + oxidized [flavodoxin] + H2O + 2 H(+) = 2-C-methyl-D-erythritol 2,4-cyclic diphosphate + reduced [flavodoxin] [RHEA:43604]
Step 6 of 6: 4-hydroxy-3-methylbut-2-enyl diphosphate reductase (EC 1.17.7.4). Genes: ispH (BK138_16430, A0A1R1ESH1)
  dimethylallyl diphosphate + 2 oxidized [2Fe-2S]-[ferredoxin] + H2O = (2E)-4-hydroxy-3-methylbut-2-enyl diphosphate + 2 reduced [2Fe-2S]-[ferredoxin] + 2 H(+) [RHEA:24825]
  isopentenyl diphosphate + 2 oxidized [2Fe-2S]-[ferredoxin] + H2O = (2E)-4-hydroxy-3-methylbut-2-enyl diphosphate + 2 reduced [2Fe-2S]-[ferredoxin] + 2 H(+) [RHEA:24488]
